Organism: Aquisalimonas asiatica. Proteins placed by automatic annotation (unreviewed entries).

Sub-pathway: L-homoserine from L-aspartate
Step 1 of 3: aspartate kinase (EC 2.7.2.4). Genes: SAMN04488052_101129 (A0A1H8PT36)
  L-aspartate + ATP = 4-phospho-L-aspartate + ADP [RHEA:23776]
Step 2 of 3: aspartate-semialdehyde dehydrogenase (EC 1.2.1.11). Genes: asd (SAMN04488052_102151, A0A1H8RP50)
  L-aspartate 4-semialdehyde + phosphate + NADP(+) = 4-phospho-L-aspartate + NADPH + H(+) [RHEA:24284]
Step 3 of 3: homoserine dehydrogenase (EC 1.1.1.3). Genes: SAMN04488052_101592 (A0A1H8QHM3)
  L-homoserine + NAD(+) = L-aspartate 4-semialdehyde + NADH + H(+) [RHEA:15757]

Sub-pathway: O-succinyl-L-homoserine from L-homoserine
Step 1 of 1: homoserine O-succinyltransferase (EC 2.3.1.46). Genes: metXS (SAMN04488052_104354, A0A1H8TNX8)
  L-homoserine + succinyl-CoA = O-succinyl-L-homoserine + CoA [RHEA:22008]

Sub-pathway: L-homocysteine from O-succinyl-L-homoserine
Step 1 of 1. Genes: metZ (SAMN04488052_102139, A0A1H8RNT7)
  O-succinyl-L-homoserine + hydrogen sulfide = L-homocysteine + succinate [RHEA:27826]

Sub-pathway: L-methionine from L-homocysteine (MetE route)
Step 1 of 1: 5-methyltetrahydropteroyltriglutamate--homocysteine S-methyltransferase (EC 2.1.1.14). Genes: metE (SAMN04488052_102507, A0A1H8S6C7)
  5-methyltetrahydropteroyltri-L-glutamate + L-homocysteine = tetrahydropteroyltri-L-glutamate + L-methionine [RHEA:21196]

Sub-pathway: L-methionine from L-homocysteine (MetH route)
Step 1 of 1: methionine synthase (EC 2.1.1.13). Genes: SAMN04488052_102641 (A0A1H8SAD5)
  (6S)-5-methyl-5,6,7,8-tetrahydrofolate + L-homocysteine = (6S)-5,6,7,8-tetrahydrofolate + L-methionine [RHEA:11172]

Pathway: L-methionine biosynthesis via de novo pathway (amino-acid biosynthesis) in Aquisalimonas asiatica.
